Glutathione metabolism in Intrasporangium oryzae NRRL B-24470

Class: Sulfur metabolism. Proteins placed by automatic annotation (unreviewed entries).

Member: gamma-glutamyltransferase (EC 2.3.2.2); glutathione gamma-glutamate hydrolase (EC 3.4.19.13). Genes: N865_03545 (W9GAD3)
  an N-terminal (5-L-glutamyl)-[peptide] + an alpha-amino acid = 5-L-glutamyl amino acid + an N-terminal L-alpha-aminoacyl-[peptide] [RHEA:23904]
  an S-substituted glutathione + H2O = an S-substituted L-cysteinylglycine + L-glutamate [RHEA:59468]
  glutathione + H2O = L-cysteinylglycine + L-glutamate [RHEA:28807]
